Phytoene biosynthesis in Pleomassaria siparia CBS 279.74

Class: Carotenoid biosynthesis. Proteins placed by automatic annotation (unreviewed entries).

Sub-pathway: all-trans-phytoene from geranylgeranyl diphosphate
Step 1 of 1: 15-cis-phytoene synthase (EC 2.5.1.32); lycopene beta-cyclase (EC 5.5.1.19). Genes: K504DRAFT_495232 (A0A6G1JUP0)
  2 (2E,6E,10E)-geranylgeranyl diphosphate = 15-cis-phytoene + 2 diphosphate [RHEA:34475]
  gamma-carotene = all-trans-beta-carotene [RHEA:32239]
  all-trans-lycopene = gamma-carotene [RHEA:32219]
